2-deoxy-D-ribose 1-phosphate degradation in Corallococcus exiguus

Class: Carbohydrate degradation. Proteins placed by automatic annotation (unreviewed entries).

Sub-pathway: D-glyceraldehyde 3-phosphate and acetaldehyde from 2-deoxy-alpha-D-ribose 1-phosphate
Step 2 of 2: deoxyribose-phosphate aldolase (EC 4.1.2.4). Genes: deoC (GTZ93_12700, A0A7X4Y858)
  2-deoxy-D-ribose 5-phosphate = D-glyceraldehyde 3-phosphate + acetaldehyde [RHEA:12821]
